FMN biosynthesis in Alkalicoccus saliphilus

Class: Cofactor biosynthesis. Proteins placed by automatic annotation (unreviewed entries).

Sub-pathway: FMN from riboflavin (ATP route)
Step 1 of 1: riboflavin kinase (EC 2.7.1.26); FAD synthase (EC 2.7.7.2). Genes: C6Y45_04665 (A0A2T4U8B2)
  riboflavin + ATP = FMN + ADP + H(+) [RHEA:14357]
  FMN + ATP + H(+) = FAD + diphosphate [RHEA:17237]
